# Protein biosynthesis > ribosome biogenesis > large ribosomal subunit (LSU) > LSU processome > 60S ribosomal subunit cytoplasmic maturation > maturation factor (Sdo1)

Organism: Spirodela polyrhiza
Source: MapMan bin assignment (PLAZA 5.0)

Genes assigned to this bin (1):
- Spipo7G0040100

Identifier: 17.1.2.2.3.5
Parent bin: Protein biosynthesis > ribosome biogenesis > large ribosomal subunit (LSU) > LSU processome > 60S ribosomal subunit cytoplasmic maturation
